Protoheme biosynthesis in Mycobacterium aquaticum

Class: Porphyrin-containing compound metabolism. Proteins placed by automatic annotation (unreviewed entries).

Member: coproporphyrinogen III oxidase (coproporphyrin-forming) (EC 1.3.3.15). Genes: BST13_25880 (A0A1X0AMQ0)
  coproporphyrinogen III + 3 O2 = coproporphyrin III + 3 H2O2 [RHEA:43436]
Member: coproporphyrin ferrochelatase (EC 4.99.1.9). Genes: cpfC (BST13_04085, A0A1X0B8C4)
  Fe-coproporphyrin III + 2 H(+) = coproporphyrin III + Fe(2+) [RHEA:49572]
